# Cationic antimicrobial peptide (CAMP) resistance - Mariniblastus fucicola
KEGG pathway mff01503
Organism: Mariniblastus fucicola (Prokaryotes > Bacteria > Planctomycetota > Mariniblastus)
Projected from a reference pathway through KEGG orthologs, so not all of it need apply to this organism.
Class: Human Diseases > Drug resistance: antimicrobial

Interactions and regulation (reference wiring, genes placed by orthology):
  prtB inhibits LL-37.
  mdtA_2 binds MFFC18_42480 [tolC].
  lpxA activates KDO2-lipid A.

Genes:
  prtB (MFFC18_36160): Serralysin B precursor [K01406; EC 3.4.24.40]
  degS (MFFC18_12030): Serine endoprotease DegS [K04771; EC 3.4.21.107]
  MFFC18_11360: Trypsin [K04771; EC 3.4.21.107]
  degP_2 (MFFC18_13280): Periplasmic serine endoprotease DegP precursor [K04771; EC 3.4.21.107]
  MFFC18_00800: serine endoprotease [K04771; EC 3.4.21.107]
  degP_6 (MFFC18_44810): Periplasmic serine endoprotease DegP precursor [K04771; EC 3.4.21.107]
  mucD_3 (MFFC18_46040): putative periplasmic serine endoprotease DegP-like precursor [K04771; EC 3.4.21.107]
  degP_5 (MFFC18_32980): Periplasmic serine endoprotease DegP precursor [K04771; EC 3.4.21.107]
  degP_1 (MFFC18_09200): Periplasmic serine endoprotease DegP precursor [K04771; EC 3.4.21.107]
  htrB (MFFC18_09220): Serine protease Do-like HtrB [K04771; EC 3.4.21.107]
  hhoB (MFFC18_16040): Putative serine protease HhoB precursor [K04771; EC 3.4.21.107]
  mucD_1 (MFFC18_16050): putative periplasmic serine endoprotease DegP-like precursor [K04771; EC 3.4.21.107]
  MFFC18_38470: serine endoprotease [K04771; EC 3.4.21.107]
  mucD_2 (MFFC18_38480): putative periplasmic serine endoprotease DegP-like precursor [K04771; EC 3.4.21.107]
  degP_4 (MFFC18_24520): Periplasmic serine endoprotease DegP precursor [K04771; EC 3.4.21.107]
  degQ_3 (MFFC18_34130): Periplasmic pH-dependent serine endoprotease DegQ precursor [K04771; EC 3.4.21.107]
  MFFC18_34140: serine endoprotease [K04771; EC 3.4.21.107]
  ppiB_5 (MFFC18_24040): Peptidyl-prolyl cis-trans isomerase B [K03767; EC 5.2.1.8]
  mdtA_2 (MFFC18_28240): Multidrug resistance protein MdtA precursor [K03585]
  MFFC18_42480: Outer membrane efflux protein [K12340]
  lpxA (MFFC18_40760): Acyl-[acyl-carrier-protein]--UDP-N-acetylglucosamine O-acyltransferase [K00677; EC 2.3.1.129]
